Regulon: Pbr016404.1 targets
Species: Pyrus bretschneideri
Database: PlantRegMap
Method: promoter scan with the factor's binding motif, no further support

Genes with the motif in their promoter (2023):
Pbr026200.1, Pbr042823.1, Pbr037755.1, Pbr020241.1, Pbr011563.1, Pbr009292.1, Pbr028507.1, Pbr027289.1, Pbr039177.1, Pbr010956.1, Pbr009562.1, Pbr007692.1, Pbr021754.1, Pbr001181.1, Pbr031280.1, Pbr003158.1, Pbr028172.1, Pbr016910.1, Pbr022953.1, Pbr002681.1, Pbr013052.1, Pbr013834.1, Pbr030344.1, Pbr042871.1, Pbr022446.1,
Pbr040557.1, Pbr030780.1, Pbr040190.1, Pbr013894.1, Pbr032618.1, Pbr026854.1, Pbr024942.1, Pbr024062.1, Pbr041975.1, Pbr009521.1, Pbr008411.1, Pbr024266.1, Pbr019030.1, Pbr018853.1, Pbr023155.1, Pbr037837.1, Pbr020828.1, Pbr013953.1, Pbr016495.1, Pbr029451.1, Pbr002653.1, Pbr033633.1, Pbr015113.1, Pbr005450.2, Pbr036392.1,
Pbr009479.1, Pbr042517.1, Pbr005736.1, Pbr027631.1, Pbr007559.1, Pbr004423.3, Pbr034371.1, Pbr038896.5, Pbr005795.1, Pbr038847.1, Pbr013193.1, Pbr041371.1, Pbr022332.1, Pbr023540.3, Pbr000167.1, Pbr035576.1, Pbr010026.1, Pbr001444.1, Pbr010621.1, Pbr042258.1, Pbr002332.1, Pbr035093.1, Pbr010127.1, Pbr015309.1, Pbr010120.1,
Pbr002432.1, Pbr008597.1, Pbr004613.1, Pbr004359.1, Pbr021206.1, Pbr007131.1, Pbr036391.1, Pbr024590.1, Pbr021640.1, Pbr012164.1, Pbr009983.1, Pbr004698.1, Pbr014745.1, Pbr042686.1, Pbr017596.1, Pbr017144.1, Pbr029075.1, Pbr021626.1, Pbr029235.1, Pbr039852.1, Pbr030280.1, Pbr027966.1, Pbr018890.1, Pbr024336.1, Pbr041934.1,
Pbr034006.1, Pbr040546.1, Pbr001268.1, Pbr023534.1, Pbr039217.1, Pbr004228.1, Pbr022279.1, Pbr009423.1, Pbr013765.1, Pbr032757.1, Pbr025562.1, Pbr015115.1, Pbr035129.1, Pbr035385.1, Pbr022202.1, Pbr008891.1, Pbr008670.1, Pbr022201.1, Pbr026563.1, Pbr040701.2, Pbr031310.1, Pbr042815.1, Pbr025832.1, Pbr025185.1, Pbr018534.1,
Pbr032071.1, Pbr038442.1, Pbr041326.1, Pbr009665.2, Pbr022374.1, Pbr007787.1, Pbr039672.1, Pbr003531.1, Pbr003539.1, Pbr025437.1, Pbr013744.2, Pbr023335.1, Pbr034943.1, Pbr036823.1, Pbr025271.1, Pbr028260.1, Pbr021980.1, Pbr009881.1, Pbr033126.1, Pbr008774.1, Pbr032016.1, Pbr027895.1, Pbr034739.1, Pbr040704.1, Pbr035074.1,
Pbr007390.2, Pbr011086.1, Pbr018318.1, Pbr022347.2, Pbr012002.1, Pbr028203.1, Pbr034586.1, Pbr029661.1, Pbr020093.1, Pbr036101.1, Pbr007713.1, Pbr023609.4, Pbr008765.1, Pbr019944.1, Pbr042708.1, Pbr010126.1, Pbr014016.1, Pbr040051.1, Pbr024663.1, Pbr015937.1, Pbr007430.1, Pbr019370.1, Pbr023296.1, Pbr038976.1, Pbr002791.1,
Pbr041191.1, Pbr017428.1, Pbr009481.1, Pbr033458.1, Pbr000091.1, Pbr034907.1, Pbr000005.1, Pbr015528.1, Pbr035238.1, Pbr028340.1, Pbr003050.1, Pbr028559.1, Pbr010296.1, Pbr017818.1, Pbr024169.1, Pbr019820.1, Pbr029578.1, Pbr003367.1, Pbr033143.1, Pbr021019.1, Pbr012214.1, Pbr011405.1, Pbr012049.1, Pbr000875.1, Pbr032414.1,
Pbr003484.1, Pbr033424.1, Pbr030638.1, Pbr002335.1, Pbr037883.1, Pbr008740.1, Pbr007750.1, Pbr037888.1, Pbr018663.1, Pbr040273.1, Pbr013708.1, Pbr004023.1, Pbr030624.1, Pbr027415.1, Pbr013889.2, Pbr023312.1, Pbr029950.1, Pbr000585.1, Pbr042744.1, Pbr032514.1, Pbr039801.1, Pbr016575.1, Pbr025984.1, Pbr031520.1, Pbr023745.1,
Pbr024912.1, Pbr020954.1, Pbr022673.1, Pbr005104.1, Pbr016639.1, Pbr011726.1, Pbr012417.1, Pbr004739.1, Pbr025305.1, Pbr022884.1, Pbr038533.1, Pbr030785.1, Pbr032496.1, Pbr025694.1, Pbr040750.1, Pbr041037.1, Pbr028046.1, Pbr022708.1, Pbr007343.1, Pbr033071.1, Pbr038345.1, Pbr014441.1, Pbr037180.1, Pbr029031.1, Pbr011697.1,
Pbr020506.1, Pbr026940.1, Pbr012253.1, Pbr010310.1, Pbr023177.1, Pbr014306.1, Pbr014702.1, Pbr017465.1, Pbr036965.1, Pbr021033.1, Pbr009528.1, Pbr035592.1, Pbr007515.1, Pbr015142.1, Pbr019303.1, Pbr042763.1, Pbr003928.1, Pbr039620.1, Pbr019883.1, Pbr007197.1, Pbr019511.3, Pbr034681.1, Pbr039098.1, Pbr007900.1, Pbr020966.1,
Pbr000208.1, Pbr030300.1, Pbr031233.1, Pbr038356.1, Pbr024917.1, Pbr008431.1, Pbr018182.1, Pbr015636.2, Pbr007685.1, Pbr031097.1, Pbr011754.1, Pbr025440.1, Pbr034196.1, Pbr039252.1, Pbr038918.3, Pbr038775.1, Pbr009543.1, Pbr038804.1, Pbr003333.1, Pbr009044.1, Pbr028934.1, Pbr011994.1, Pbr031890.4, Pbr030609.1, Pbr015390.1,
Pbr002341.1, Pbr020056.1, Pbr004405.1, Pbr024507.1, Pbr040358.1, Pbr032332.1, Pbr035475.1, Pbr012438.2, Pbr002135.1, Pbr042523.1, Pbr003097.1, Pbr006876.1, Pbr016111.2, Pbr006698.1, Pbr031672.1, Pbr022498.1, Pbr034758.1, Pbr027873.2, Pbr020215.1, Pbr013766.1, Pbr011668.1, Pbr041031.1, Pbr024145.1, Pbr022370.3, Pbr002319.1,
Pbr042669.1, Pbr029414.1, Pbr023004.1, Pbr016512.1, Pbr034403.1, Pbr029322.1, Pbr025176.1, Pbr018816.1, Pbr001298.1, Pbr002567.1, Pbr005289.1, Pbr036629.1, Pbr024149.1, Pbr019362.1, Pbr006758.1, Pbr001079.1, Pbr015829.1, Pbr002236.1, Pbr024777.1, Pbr001396.1, Pbr036051.1, Pbr025136.1, Pbr001917.3, Pbr021303.2, Pbr018556.1,
Pbr037491.1, Pbr018609.1, Pbr013556.1, Pbr011884.1, Pbr011216.1, Pbr028500.1, Pbr006886.1, Pbr016004.1, Pbr017983.1, Pbr041612.1, Pbr037159.1, Pbr024531.1, Pbr027641.1, Pbr023344.1, Pbr033694.1, Pbr025488.1, Pbr021855.1, Pbr035768.1, Pbr022916.2, Pbr020086.2, Pbr042532.1, Pbr011991.1, Pbr021073.1, Pbr017603.1, Pbr015979.1,
Pbr025612.1, Pbr004809.1, Pbr028901.2, Pbr039189.1, Pbr032892.1, Pbr007363.1, Pbr041177.1, Pbr020327.1, Pbr031508.1, Pbr042201.1, Pbr012265.1, Pbr006260.1, Pbr006561.1, Pbr036967.1, Pbr027170.2, Pbr040018.1, Pbr023815.1, Pbr015319.1, Pbr014730.1, Pbr009429.1, Pbr025161.1, Pbr007236.1, Pbr017939.1, Pbr018900.1, Pbr008622.1,
Pbr016468.1, Pbr020121.1, Pbr019251.1, Pbr037074.1, Pbr017393.1, Pbr027624.1, Pbr006654.1, Pbr036584.1, Pbr042269.1, Pbr026719.1, Pbr040747.1, Pbr028626.1, Pbr022727.1, Pbr002445.1, Pbr031046.1, Pbr008488.1, Pbr006302.1, Pbr004165.1, Pbr041090.1, Pbr029855.1, Pbr011657.1, Pbr033623.1, Pbr036886.1, Pbr018124.1, Pbr017264.1,
Pbr034810.1, Pbr018899.1, Pbr006315.1, Pbr038148.1, Pbr034530.1, Pbr017231.1, Pbr030872.1, Pbr028588.1, Pbr011348.1, Pbr042918.1, Pbr023899.1, Pbr042529.1, Pbr006328.1, Pbr027129.1, Pbr027408.1, Pbr014960.1, Pbr038675.1, Pbr006155.1, Pbr041552.1, Pbr011056.1, Pbr003975.1, Pbr007634.1, Pbr010256.1, Pbr002517.1, Pbr026627.1,
Pbr039967.1, Pbr020229.1, Pbr014617.1, Pbr026848.1, Pbr005758.2, Pbr039319.2, Pbr021101.1, Pbr015158.1, Pbr030757.1, Pbr021915.1, Pbr008050.1, Pbr019873.1, Pbr042816.1, Pbr018716.1, Pbr038466.1, Pbr009937.1, Pbr002540.1, Pbr020261.1, Pbr037445.1, Pbr020027.1, Pbr024488.1, Pbr026496.1, Pbr025535.1, Pbr026605.1, Pbr020965.1,
Pbr003608.1, Pbr000792.1, Pbr039965.1, Pbr004514.1, Pbr019282.1, Pbr035914.1, Pbr011601.1, Pbr010897.1, Pbr036744.1, Pbr034912.1, Pbr032834.1, Pbr025020.1, Pbr022503.1, Pbr042789.1, Pbr023070.1, Pbr005830.1, Pbr000843.1, Pbr010343.1, Pbr022355.2, Pbr024305.1, Pbr033588.1, Pbr018464.1, Pbr036974.2, Pbr028175.1, Pbr028854.1,
Pbr028250.1, Pbr025824.1, Pbr009285.1, Pbr019461.1, Pbr040476.1, Pbr010531.1, Pbr032585.3, Pbr024649.1, Pbr023958.1, Pbr019996.1, Pbr009803.1, Pbr007273.2, Pbr035979.1, Pbr002676.1, Pbr010802.1, Pbr036653.1, Pbr033059.1, Pbr013366.1, Pbr003466.1, Pbr000053.1, Pbr031774.1, Pbr040012.1, Pbr023034.1, Pbr022864.1, Pbr022431.1,
Pbr041005.1, Pbr006526.1, Pbr009502.1, Pbr031669.1, Pbr023249.1, Pbr036357.1, Pbr032595.1, Pbr038103.1, Pbr018041.1, Pbr040617.1, Pbr042905.1, Pbr013385.1, Pbr013302.1, Pbr040918.1, Pbr009441.2, Pbr039957.1, Pbr038716.1, Pbr033729.1, Pbr025216.1, Pbr005006.1, Pbr004869.1, Pbr006233.1, Pbr038361.1, Pbr039126.1, Pbr042093.1,
Pbr012478.1, Pbr042638.1, Pbr021134.2, Pbr009843.1, Pbr025577.1, Pbr016597.1, Pbr023424.1, Pbr011624.1, Pbr002771.1, Pbr039621.1, Pbr014933.1, Pbr037329.1, Pbr001689.1, Pbr015987.1, Pbr028319.1, Pbr035462.1, Pbr026742.1, Pbr010061.1, Pbr004725.1, Pbr022894.1, Pbr004893.1, Pbr028805.1, Pbr009005.1, Pbr033736.1, Pbr042868.1,
Pbr022368.1, Pbr029722.1, Pbr034545.1, Pbr021493.1, Pbr041088.1, Pbr015226.1, Pbr017437.1, Pbr036272.1, Pbr003505.1, Pbr026763.1, Pbr005284.1, Pbr033804.1, Pbr040337.1, Pbr022091.1, Pbr016450.1, Pbr035816.1, Pbr017330.1, Pbr006976.1, Pbr015098.1, Pbr041559.1, Pbr002408.1, Pbr002414.1, Pbr016840.2, Pbr023386.1, Pbr034730.1,
Pbr030393.1, Pbr001946.1, Pbr002192.1, Pbr026552.1, Pbr017902.1, Pbr042055.1, Pbr036344.1, Pbr039674.1, Pbr041829.1, Pbr010667.1, Pbr035477.1, Pbr030173.1, Pbr015495.1, Pbr000563.1, Pbr022179.2, Pbr023065.1, Pbr030206.1, Pbr034317.1, Pbr031659.1, Pbr039149.1, Pbr003707.1, Pbr028825.1, Pbr004416.3, Pbr036583.1, Pbr027006.1,
Pbr005357.1, Pbr011079.1, Pbr003514.2, Pbr005884.1, Pbr039596.1, Pbr018085.1, Pbr032002.1, Pbr030501.1, Pbr042680.1, Pbr005200.1, Pbr036525.1, Pbr035294.1, Pbr035949.1, Pbr028689.1, Pbr006007.1, Pbr033994.1, Pbr034162.1, Pbr023550.1, Pbr028007.1, Pbr016671.1, Pbr031085.1, Pbr013835.1, Pbr038802.1, Pbr030887.1, Pbr037599.1,
Pbr000556.1, Pbr002913.1, Pbr035906.1, Pbr019515.1, Pbr019276.1, Pbr005908.1, Pbr012685.1, Pbr040405.1, Pbr042791.1, Pbr019079.1, Pbr017342.1, Pbr012744.1, Pbr008062.2, Pbr021383.1, Pbr035773.1, Pbr021983.1, Pbr041081.1, Pbr039731.1, Pbr008817.1, Pbr035378.1, Pbr020276.1, Pbr028286.1, Pbr034043.1, Pbr020130.1, Pbr030202.1,
Pbr020769.1, Pbr028812.1, Pbr018743.1, Pbr005022.1, Pbr025266.1, Pbr042333.1, Pbr017054.1, Pbr032216.1, Pbr036695.1, Pbr007850.1, Pbr010318.1, Pbr018054.1, Pbr027454.1, Pbr017937.1, Pbr020206.1, Pbr036782.1, Pbr022661.1, Pbr016242.1, Pbr020603.1, Pbr017321.1, Pbr020873.2, Pbr012494.1, Pbr038860.1, Pbr034942.1, Pbr040922.1,
Pbr030798.1, Pbr039580.1, Pbr025616.1, Pbr035351.1, Pbr029151.1, Pbr020751.1, Pbr003864.1, Pbr027670.1, Pbr007975.1, Pbr016243.1, Pbr024949.1, Pbr028565.1, Pbr023936.1, Pbr012062.1, Pbr001319.1, Pbr026585.3, Pbr014995.1, Pbr018465.1, Pbr027283.2, Pbr005192.1, Pbr006714.1, Pbr022099.1, Pbr020847.1, Pbr033985.1, Pbr029107.1,
Pbr031251.1, Pbr022343.1, Pbr034216.1, Pbr029948.1, Pbr001066.1, Pbr006776.1, Pbr038061.1, Pbr010809.1, Pbr012582.1, Pbr026935.2, Pbr004496.1, Pbr011551.1, Pbr019625.1, Pbr032022.1, Pbr026052.1, Pbr024467.1, Pbr015270.1, Pbr039423.2, Pbr037085.1, Pbr022542.1, Pbr014913.1, Pbr004824.1, Pbr016239.1, Pbr001523.1, Pbr015609.1,
Pbr000278.1, Pbr016088.1, Pbr001048.1, Pbr001183.1, Pbr010914.1, Pbr027999.1, Pbr033233.1, Pbr007832.1, Pbr011095.1, Pbr034928.1, Pbr038346.1, Pbr027733.1, Pbr005785.1, Pbr022429.1, Pbr038308.1, Pbr018531.1, Pbr042257.1, Pbr039400.1, Pbr012534.1, Pbr036624.1, Pbr012139.1, Pbr005976.1, Pbr024157.1, Pbr009514.1, Pbr013499.1,
Pbr010371.1, Pbr015103.1, Pbr000397.1, Pbr030680.1, Pbr011478.1, Pbr011839.1, Pbr015424.1, Pbr005925.1, Pbr002108.1, Pbr015303.1, Pbr024765.1, Pbr009267.1, Pbr013375.1, Pbr003859.1, Pbr020561.1, Pbr009977.1, Pbr001097.1, Pbr002682.1, Pbr042255.1, Pbr033123.2, Pbr027098.1, Pbr034745.1, Pbr029888.1, Pbr034988.1, Pbr041187.1,
Pbr028375.1, Pbr031223.1, Pbr010302.1, Pbr031304.1, Pbr013709.1, Pbr037589.1, Pbr015091.1, Pbr011363.1, Pbr012880.1, Pbr014507.1, Pbr001001.1, Pbr037530.1, Pbr038482.1, Pbr005503.1, Pbr001739.1, Pbr001039.1, Pbr042190.1, Pbr008102.1, Pbr028849.1, Pbr004825.1, Pbr002022.1, Pbr010277.1, Pbr039229.1, Pbr040452.1, Pbr017755.1,
Pbr030673.1, Pbr042117.1, Pbr025132.1, Pbr001864.1, Pbr040202.1, Pbr023617.7, Pbr026625.1, Pbr023465.1, Pbr030844.1, Pbr014123.1, Pbr033335.1, Pbr040474.1, Pbr040266.1, Pbr042701.1, Pbr005484.1, Pbr036251.2, Pbr042647.1, Pbr012572.1, Pbr038565.1, Pbr032877.1, Pbr019831.1, Pbr037733.1, Pbr031820.1, Pbr007394.1, Pbr030693.1,
Pbr010333.1, Pbr003157.1, Pbr002662.1, Pbr016637.1, Pbr037414.1, Pbr025444.1, Pbr029315.1, Pbr032768.1, Pbr000022.1, Pbr022656.1, Pbr004346.1, Pbr015068.1, Pbr004662.1, Pbr026578.1, Pbr019639.1, Pbr007511.1, Pbr026594.1, Pbr005593.1, Pbr007783.2, Pbr033937.1, Pbr026070.1, Pbr021875.1, Pbr022918.2, Pbr036472.1, Pbr028569.1,
Pbr024455.1, Pbr007116.1, Pbr015020.1, Pbr024056.2, Pbr040529.1, Pbr002423.1, Pbr042765.1, Pbr014890.1, Pbr032259.1, Pbr002885.1, Pbr011704.1, Pbr002997.1, Pbr033922.1, Pbr037241.1, Pbr039209.1, Pbr040623.1, Pbr011845.1, Pbr035708.1, Pbr006049.1, Pbr023628.1, Pbr024016.1, Pbr012281.1, Pbr002359.1, Pbr032916.1, Pbr005574.1,
Pbr016579.1, Pbr038584.1, Pbr004937.1, Pbr039972.1, Pbr020913.1, Pbr032960.1, Pbr023651.1, Pbr004730.1, Pbr029954.1, Pbr015909.1, Pbr008509.1, Pbr017000.1, Pbr042917.1, Pbr007272.1, Pbr018834.1, Pbr029631.1, Pbr017836.1, Pbr011135.1, Pbr001667.1, Pbr028829.1, Pbr000331.1, Pbr015298.1, Pbr034910.1, Pbr022198.1, Pbr039261.1,
Pbr040956.1, Pbr011870.1, Pbr003760.2, Pbr014834.1, Pbr016515.1, Pbr011361.1, Pbr020157.1, Pbr017858.1, Pbr042715.1, Pbr017252.1, Pbr013401.1, Pbr001735.1, Pbr009906.1, Pbr019490.2, Pbr012657.1, Pbr022568.1, Pbr016268.1, Pbr012125.1, Pbr000070.1, Pbr012520.1, Pbr009921.1, Pbr035091.1, Pbr012710.1, Pbr040254.1, Pbr027777.2,
Pbr013060.1, Pbr019450.1, Pbr014203.1, Pbr015170.1, Pbr025957.1, Pbr013985.1, Pbr012951.1, Pbr035945.1, Pbr032977.1, Pbr032737.1, Pbr014104.1, Pbr042674.1, Pbr033757.1, Pbr041213.1, Pbr024048.1, Pbr042886.1, Pbr010584.1, Pbr018032.1, Pbr007649.1, Pbr010844.1, Pbr028131.1, Pbr042755.1, Pbr004248.1, Pbr013577.1, Pbr040356.1,
Pbr021348.1, Pbr007344.1, Pbr006984.1, Pbr013050.1, Pbr016089.1, Pbr009305.1, Pbr042783.1, Pbr025050.1, Pbr002413.1, Pbr007999.1, Pbr034476.1, Pbr014188.1, Pbr005887.1, Pbr000247.1, Pbr033004.2, Pbr031849.1, Pbr039766.1, Pbr033254.1, Pbr036414.1, Pbr007301.1, Pbr034005.1, Pbr035186.1, Pbr037997.1, Pbr020630.1, Pbr036194.1,
Pbr042677.1, Pbr005586.1, Pbr009527.1, Pbr006796.1, Pbr029505.1, Pbr025429.1, Pbr036866.1, Pbr004198.1, Pbr034886.1, Pbr017196.1, Pbr038093.1, Pbr037440.1, Pbr012981.1, Pbr002807.1, Pbr012042.1, Pbr021527.1, Pbr009372.1, Pbr016627.1, Pbr011561.1, Pbr000222.1, Pbr025896.1, Pbr031269.1, Pbr009306.1, Pbr021986.1, Pbr013899.1,
Pbr005947.1, Pbr020818.1, Pbr037763.1, Pbr011873.1, Pbr024549.1, Pbr008639.1, Pbr018151.1, Pbr001107.1, Pbr027097.1, Pbr011265.1, Pbr039053.1, Pbr028717.1, Pbr017774.1, Pbr003951.2, Pbr011144.1, Pbr013548.1, Pbr022798.1, Pbr002710.1, Pbr041702.1, Pbr032282.1, Pbr002672.1, Pbr022444.1, Pbr021087.1, Pbr022143.1, Pbr016207.1,
Pbr016638.1, Pbr015544.2, Pbr021045.1, Pbr015297.1, Pbr002047.1, Pbr009246.1, Pbr037796.1, Pbr013883.1, Pbr020169.1, Pbr015413.1, Pbr014578.1, Pbr042483.1, Pbr001730.1, Pbr012174.1, Pbr003317.1, Pbr041664.1, Pbr003995.1, Pbr025011.1, Pbr009057.1, Pbr032633.1, Pbr041991.1, Pbr035087.1, Pbr042692.1, Pbr031670.1, Pbr027843.1,
Pbr020279.1, Pbr040066.1, Pbr002650.1, Pbr011214.1, Pbr042126.1, Pbr017241.1, Pbr001842.1, Pbr015986.1, Pbr040479.1, Pbr037847.1, Pbr026634.1, Pbr021862.1, Pbr002680.1, Pbr041651.1, Pbr028219.1, Pbr022937.1, Pbr042784.1, Pbr013585.1, Pbr027639.1, Pbr006642.1, Pbr027713.1, Pbr003184.1, Pbr017643.1, Pbr024792.1, Pbr002811.1,
Pbr022800.1, Pbr029878.1, Pbr031465.1, Pbr020502.1, Pbr030355.1, Pbr033108.1, Pbr000823.1, Pbr040723.1, Pbr000842.1, Pbr008345.1, Pbr039704.1, Pbr028156.1, Pbr005688.1, Pbr026037.1, Pbr042219.1, Pbr013844.1, Pbr004316.1, Pbr027642.1, Pbr003697.1, Pbr006640.1, Pbr013226.1, Pbr009055.1, Pbr004814.1, Pbr006721.1, Pbr033091.1,
Pbr015173.1, Pbr017923.1, Pbr028873.1, Pbr023712.1, Pbr009545.1, Pbr037490.1, Pbr028691.1, Pbr038773.1, Pbr022133.1, Pbr021034.1, Pbr019970.1, Pbr017152.1, Pbr041879.1, Pbr025240.1, Pbr041615.1, Pbr040011.1, Pbr006844.1, Pbr042900.1, Pbr032575.1, Pbr039626.1, Pbr021250.1, Pbr023803.1, Pbr019486.1, Pbr002628.2, Pbr011088.1,
Pbr029730.1, Pbr006397.1, Pbr032378.1, Pbr014457.1, Pbr039733.1, Pbr022685.1, Pbr033753.1, Pbr004162.1, Pbr000831.1, Pbr017913.2, Pbr016095.1, Pbr036797.1, Pbr030455.1, Pbr027503.1, Pbr028967.1, Pbr025295.1, Pbr012850.1, Pbr019091.1, Pbr035966.1, Pbr034663.1, Pbr041313.1, Pbr002603.1, Pbr021917.1, Pbr030288.1, Pbr009657.1,
Pbr031899.1, Pbr026047.1, Pbr007784.1, Pbr035488.1, Pbr005722.1, Pbr034804.1, Pbr033378.1, Pbr008216.1, Pbr032630.1, Pbr014953.1, Pbr010503.2, Pbr036099.1, Pbr042705.1, Pbr003342.1, Pbr012746.1, Pbr014179.1, Pbr013413.1, Pbr015237.1, Pbr001989.1, Pbr026602.1, Pbr032875.1, Pbr002629.1, Pbr040410.1, Pbr038270.1, Pbr012670.1,
Pbr011071.1, Pbr031132.1, Pbr040071.1, Pbr028749.1, Pbr041918.1, Pbr007414.1, Pbr011842.2, Pbr021440.1, Pbr030311.1, Pbr017916.1, Pbr026610.2, Pbr028360.1, Pbr005485.1, Pbr005448.1, Pbr009113.1, Pbr024322.1, Pbr029962.1, Pbr002608.1, Pbr042022.1, Pbr012310.1, Pbr023799.1, Pbr042656.1, Pbr041186.1, Pbr000740.1, Pbr019456.1,
Pbr027947.1, Pbr003631.1, Pbr016836.1, Pbr013653.1, Pbr010217.1, Pbr017661.1, Pbr034869.1, Pbr022574.1, Pbr019530.1, Pbr037634.1, Pbr038760.1, Pbr003877.1, Pbr031054.2, Pbr036977.1, Pbr036189.1, Pbr036218.1, Pbr004361.1, Pbr024924.1, Pbr007317.1, Pbr006167.1, Pbr018826.1, Pbr039154.1, Pbr034701.1, Pbr038673.1, Pbr007766.1,
Pbr036115.1, Pbr016854.1, Pbr020884.1, Pbr025214.1, Pbr018521.1, Pbr037211.1, Pbr042790.1, Pbr033621.2, Pbr030356.1, Pbr018812.1, Pbr035638.1, Pbr011757.1, Pbr042265.1, Pbr000371.1, Pbr035903.1, Pbr010513.1, Pbr003247.1, Pbr000272.1, Pbr018568.1, Pbr037526.1, Pbr040537.1, Pbr026375.1, Pbr018652.1, Pbr037771.1, Pbr008748.1,
Pbr042105.1, Pbr006430.1, Pbr030895.1, Pbr025179.1, Pbr012950.1, Pbr031131.1, Pbr027484.1, Pbr024784.1, Pbr032258.1, Pbr006842.1, Pbr016918.1, Pbr041494.1, Pbr038510.1, Pbr032568.1, Pbr030471.1, Pbr033755.1, Pbr001293.1, Pbr035214.1, Pbr004177.1, Pbr031345.1, Pbr025452.1, Pbr015704.1, Pbr032632.1, Pbr024858.1, Pbr000489.1,
Pbr016250.1, Pbr021999.1, Pbr014079.1, Pbr018800.1, Pbr010429.1, Pbr013714.1, Pbr008910.2, Pbr037782.1, Pbr010075.1, Pbr001295.1, Pbr016935.1, Pbr035847.1, Pbr027492.1, Pbr019777.1, Pbr038298.1, Pbr019302.1, Pbr005852.1, Pbr038360.1, Pbr029778.1, Pbr006497.1, Pbr038364.1, Pbr011906.1, Pbr034836.1, Pbr040357.1, Pbr017688.1,
Pbr033215.1, Pbr037936.1, Pbr041505.1, Pbr003046.1, Pbr028357.1, Pbr028132.1, Pbr011911.1, Pbr042707.1, Pbr016192.1, Pbr006841.1, Pbr019340.1, Pbr023447.1, Pbr023353.1, Pbr041743.1, Pbr022887.1, Pbr022318.1, Pbr022029.1, Pbr015511.1, Pbr028193.1, Pbr001049.1, Pbr030733.1, Pbr016490.1, Pbr014143.1, Pbr005775.1, Pbr006519.1,
Pbr016484.1, Pbr033668.1, Pbr005879.1, Pbr027366.1, Pbr027783.1, Pbr002033.1, Pbr002694.1, Pbr000341.1, Pbr040640.1, Pbr021636.1, Pbr005709.1, Pbr011876.1, Pbr031243.1, Pbr012230.1, Pbr041247.1, Pbr033442.1, Pbr024733.1, Pbr004083.1, Pbr042660.1, Pbr039791.1, Pbr035824.2, Pbr007195.1, Pbr036353.1, Pbr003674.1, Pbr009588.1,
Pbr024941.1, Pbr042503.1, Pbr036193.1, Pbr010583.1, Pbr025576.1, Pbr032593.1, Pbr009902.1, Pbr042906.1, Pbr010426.1, Pbr039475.1, Pbr017670.1, Pbr022877.1, Pbr001752.1, Pbr003547.1, Pbr040773.1, Pbr039800.1, Pbr029395.1, Pbr030273.1, Pbr008619.1, Pbr042852.1, Pbr028004.1, Pbr019007.1, Pbr035922.1, Pbr029058.1, Pbr034262.2,
Pbr030453.1, Pbr037892.1, Pbr030178.1, Pbr004627.1, Pbr034027.1, Pbr022497.1, Pbr042317.1, Pbr042819.1, Pbr028455.1, Pbr004704.1, Pbr028666.1, Pbr034826.1, Pbr009308.1, Pbr029633.1, Pbr017516.1, Pbr014877.1, Pbr004450.1, Pbr035017.1, Pbr013022.1, Pbr030846.2, Pbr032608.1, Pbr005909.1, Pbr039385.1, Pbr039010.1, Pbr031592.1,
Pbr002693.1, Pbr008530.1, Pbr007542.1, Pbr000795.1, Pbr027477.1, Pbr013445.1, Pbr013532.1, Pbr014808.1, Pbr023812.1, Pbr030139.1, Pbr030867.1, Pbr024781.1, Pbr038254.1, Pbr014348.1, Pbr026453.1, Pbr011674.1, Pbr042843.1, Pbr006824.4, Pbr037097.1, Pbr002813.1, Pbr012598.1, Pbr023368.1, Pbr004104.1, Pbr026277.1, Pbr022251.1,
Pbr021852.1, Pbr016617.1, Pbr040228.1, Pbr036136.1, Pbr042814.1, Pbr013633.1, Pbr026916.1, Pbr007271.1, Pbr013358.1, Pbr028278.1, Pbr042682.1, Pbr016092.1, Pbr018518.1, Pbr015079.1, Pbr002121.1, Pbr042224.1, Pbr020387.1, Pbr010520.1, Pbr025159.1, Pbr028831.1, Pbr034123.1, Pbr010436.1, Pbr010971.1, Pbr034193.1, Pbr005178.1,
Pbr037000.1, Pbr001332.1, Pbr022486.1, Pbr012819.1, Pbr012217.1, Pbr027824.1, Pbr023359.1, Pbr001276.1, Pbr033383.1, Pbr042572.1, Pbr042888.1, Pbr000018.1, Pbr021111.1, Pbr011777.1, Pbr016431.1, Pbr032502.1, Pbr036247.1, Pbr009401.1, Pbr020016.1, Pbr023187.1, Pbr012637.1, Pbr000883.1, Pbr017171.1, Pbr025127.1, Pbr036232.1,
Pbr007074.1, Pbr023912.1, Pbr012603.1, Pbr009051.1, Pbr014075.1, Pbr005962.1, Pbr016932.1, Pbr029096.1, Pbr026781.2, Pbr037633.1, Pbr018680.2, Pbr007338.1, Pbr013901.1, Pbr014066.1, Pbr009953.1, Pbr017405.1, Pbr006059.2, Pbr010936.1, Pbr042820.1, Pbr012692.1, Pbr025627.1, Pbr031748.1, Pbr040616.1, Pbr014060.1, Pbr027821.1,
Pbr031692.2, Pbr013360.1, Pbr033727.1, Pbr042127.1, Pbr022984.1, Pbr020977.1, Pbr007963.1, Pbr033827.1, Pbr002675.1, Pbr024778.1, Pbr037452.1, Pbr000523.1, Pbr005209.1, Pbr006114.1, Pbr005502.1, Pbr019209.1, Pbr007470.1, Pbr036348.1, Pbr033971.1, Pbr030044.1, Pbr014708.1, Pbr041321.1, Pbr005257.1, Pbr035354.1, Pbr029946.1,
Pbr028483.1, Pbr009580.1, Pbr028218.1, Pbr036215.1, Pbr029755.1, Pbr023277.1, Pbr026221.1, Pbr037480.1, Pbr018780.1, Pbr039501.1, Pbr000659.1, Pbr013255.1, Pbr017952.1, Pbr003801.1, Pbr018190.1, Pbr034511.1, Pbr014041.1, Pbr026787.1, Pbr035826.1, Pbr007840.1, Pbr010856.1, Pbr012890.1, Pbr008369.1, Pbr026761.1, Pbr016246.1,
Pbr028059.1, Pbr038983.1, Pbr014381.1, Pbr000303.1, Pbr028979.1, Pbr015175.2, Pbr005730.1, Pbr011140.1, Pbr006121.2, Pbr005752.2, Pbr042753.1, Pbr041418.1, Pbr040017.1, Pbr014353.1, Pbr036810.1, Pbr017424.1, Pbr011421.1, Pbr006370.1, Pbr017200.2, Pbr002953.1, Pbr034752.1, Pbr022361.1, Pbr025730.1, Pbr042919.1, Pbr019807.1,
Pbr000531.1, Pbr001329.2, Pbr034347.1, Pbr021782.1, Pbr003585.1, Pbr021372.1, Pbr034294.1, Pbr001675.1, Pbr017840.1, Pbr032499.1, Pbr025722.1, Pbr029705.1, Pbr017202.1, Pbr021261.1, Pbr023228.1, Pbr022941.1, Pbr030899.1, Pbr040804.1, Pbr040606.1, Pbr013312.1, Pbr019653.1, Pbr015698.1, Pbr033760.1, Pbr018457.1, Pbr024999.1,
Pbr013256.1, Pbr035503.1, Pbr039048.1, Pbr021979.1, Pbr030369.1, Pbr035583.1, Pbr022120.1, Pbr000780.1, Pbr019687.1, Pbr022671.1, Pbr012263.1, Pbr040921.1, Pbr042722.1, Pbr039346.1, Pbr024479.1, Pbr042883.1, Pbr012647.1, Pbr009654.1, Pbr042129.1, Pbr026677.1, Pbr002886.1, Pbr041824.1, Pbr016618.1, Pbr040224.1, Pbr013832.1,
Pbr038719.1, Pbr039740.1, Pbr041825.1, Pbr025260.1, Pbr035859.1, Pbr012249.1, Pbr039987.1, Pbr012256.1, Pbr037199.1, Pbr000581.1, Pbr038981.1, Pbr030772.1, Pbr019564.1, Pbr015153.1, Pbr009933.1, Pbr039608.1, Pbr026939.1, Pbr017253.1, Pbr015372.1, Pbr020059.1, Pbr035438.1, Pbr003045.2, Pbr003759.1, Pbr012238.1, Pbr001933.1,
Pbr005561.1, Pbr037145.1, Pbr040954.1, Pbr005419.1, Pbr010686.1, Pbr025567.1, Pbr032413.2, Pbr035704.1, Pbr041681.1, Pbr016539.1, Pbr015275.1, Pbr018533.1, Pbr040941.1, Pbr016827.1, Pbr040663.1, Pbr017791.1, Pbr015569.1, Pbr032425.1, Pbr027111.1, Pbr004332.1, Pbr016672.1, Pbr018042.1, Pbr032264.1, Pbr013825.1, Pbr003616.1,
Pbr009296.1, Pbr031972.1, Pbr022860.1, Pbr032125.2, Pbr041296.1, Pbr038887.1, Pbr016407.1, Pbr026508.1, Pbr020473.1, Pbr035512.1, Pbr001945.1, Pbr027487.1, Pbr013063.1, Pbr020249.1, Pbr022473.1, Pbr026580.1, Pbr023093.2, Pbr001400.2, Pbr041128.1, Pbr025856.1, Pbr037192.1, Pbr013170.2, Pbr017170.1, Pbr012203.1, Pbr003949.1,
Pbr019475.1, Pbr013124.1, Pbr029779.1, Pbr011464.1, Pbr012028.1, Pbr039499.1, Pbr040728.1, Pbr008535.1, Pbr008868.1, Pbr020389.1, Pbr042675.1, Pbr010278.1, Pbr015572.1, Pbr018169.1, Pbr029399.1, Pbr017212.1, Pbr012379.1, Pbr001834.1, Pbr027960.1, Pbr035356.1, Pbr000773.1, Pbr003138.1, Pbr018497.1, Pbr012198.1, Pbr024566.1,
Pbr030619.1, Pbr032427.1, Pbr000420.1, Pbr024458.1, Pbr027985.1, Pbr005445.1, Pbr027112.1, Pbr030755.1, Pbr000611.1, Pbr020646.1, Pbr007765.2, Pbr006403.1, Pbr008839.1, Pbr019868.1, Pbr004406.1, Pbr032708.1, Pbr036210.1, Pbr025809.1, Pbr000625.1, Pbr025115.2, Pbr042728.1, Pbr005212.1, Pbr030592.1, Pbr014500.1, Pbr028012.1,
Pbr027836.1, Pbr035716.1, Pbr011796.1, Pbr017706.1, Pbr030347.1, Pbr041963.1, Pbr025041.1, Pbr012729.1, Pbr021850.1, Pbr008857.1, Pbr024114.1, Pbr038871.1, Pbr004832.1, Pbr027749.1, Pbr028308.1, Pbr031387.1, Pbr013453.1, Pbr013789.1, Pbr012187.1, Pbr018520.1, Pbr003523.1, Pbr023138.1, Pbr006899.1, Pbr035159.3, Pbr010370.1,
Pbr009031.1, Pbr023434.1, Pbr018721.1, Pbr009829.1, Pbr034792.1, Pbr002667.1, Pbr006968.1, Pbr031322.1, Pbr010792.1, Pbr001041.1, Pbr030407.1, Pbr040338.1, Pbr042780.1, Pbr027292.1, Pbr003056.1, Pbr037636.1, Pbr038546.1, Pbr002888.1, Pbr035107.1, Pbr008435.1, Pbr034625.1, Pbr019991.1, Pbr034454.1, Pbr015594.1, Pbr016286.1,
Pbr004086.1, Pbr027155.1, Pbr000021.1, Pbr030152.2, Pbr009156.1, Pbr029382.1, Pbr005789.1, Pbr015324.1, Pbr038375.1, Pbr002677.1, Pbr024351.1, Pbr002496.1, Pbr015199.1, Pbr019317.1, Pbr037256.1, Pbr031380.1, Pbr001928.1, Pbr041327.1, Pbr040312.1, Pbr001044.1, Pbr031325.1, Pbr004923.1, Pbr013470.1, Pbr029358.1, Pbr013418.1,
Pbr032532.1, Pbr006472.1, Pbr038683.3, Pbr030475.1, Pbr016799.1, Pbr039503.1, Pbr037627.1, Pbr020367.1, Pbr026112.1, Pbr007369.1, Pbr033673.1, Pbr012628.1, Pbr027336.1, Pbr039421.2, Pbr020947.1, Pbr015499.1, Pbr042802.1, Pbr026789.1, Pbr021741.1, Pbr000877.1, Pbr026741.1, Pbr040679.1, Pbr012529.1, Pbr022704.1, Pbr004166.1,
Pbr007129.1, Pbr007673.1, Pbr021940.1, Pbr015980.2, Pbr037640.1, Pbr021652.2, Pbr002747.1, Pbr013888.2, Pbr005283.1, Pbr029497.2, Pbr020593.1, Pbr039081.1, Pbr005134.1, Pbr021897.1, Pbr012224.1, Pbr021476.3, Pbr024923.1, Pbr038237.1, Pbr041350.1, Pbr027108.1, Pbr032263.1, Pbr022122.1, Pbr041271.1, Pbr024365.1, Pbr035199.1,
Pbr003702.1, Pbr023807.1, Pbr030616.1, Pbr010548.1, Pbr023157.1, Pbr037367.1, Pbr036264.1, Pbr031194.3, Pbr014382.1, Pbr004830.2, Pbr036230.1, Pbr036960.1, Pbr037117.1, Pbr030375.1, Pbr012735.1, Pbr015819.1, Pbr035049.1, Pbr015256.1, Pbr011999.1, Pbr021231.1, Pbr034314.1, Pbr035471.1, Pbr032032.1, Pbr014141.1, Pbr021081.1,
Pbr040733.1, Pbr040320.1, Pbr034697.1, Pbr001987.1, Pbr033048.1, Pbr028939.1, Pbr008167.1, Pbr008534.1, Pbr002199.1, Pbr010633.1, Pbr035678.1, Pbr002657.1, Pbr010958.1, Pbr009465.1, Pbr005652.1, Pbr017677.1, Pbr015102.1, Pbr015383.1, Pbr041773.1, Pbr015320.1, Pbr041948.1, Pbr015010.1, Pbr039047.1, Pbr014097.1, Pbr014499.1,
Pbr005406.1, Pbr027745.1, Pbr023035.1, Pbr025764.1, Pbr006208.1, Pbr016416.2, Pbr024911.1, Pbr015959.1, Pbr002046.1, Pbr003039.1, Pbr023446.1, Pbr003073.1, Pbr004948.1, Pbr012493.1, Pbr027480.1, Pbr035034.1, Pbr011958.2, Pbr032698.1, Pbr012343.1, Pbr016087.1, Pbr035524.1, Pbr018330.1, Pbr031576.1, Pbr023902.1, Pbr019372.1,
Pbr024821.1, Pbr009718.1, Pbr026835.1, Pbr001047.1, Pbr005539.1, Pbr032075.1, Pbr015813.1, Pbr040262.1, Pbr001360.1, Pbr010635.1, Pbr012507.1, Pbr020180.1, Pbr031248.1, Pbr033943.1, Pbr031274.1, Pbr017512.1, Pbr041804.1, Pbr013125.1, Pbr003199.1, Pbr035739.1, Pbr004272.1, Pbr028514.1, Pbr021970.1, Pbr022365.1, Pbr000017.1,
Pbr025026.1, Pbr021315.1, Pbr023452.1, Pbr000399.1, Pbr004364.1, Pbr001705.1, Pbr019182.1, Pbr030786.1, Pbr006579.1, Pbr006783.1, Pbr019793.1, Pbr002835.1, Pbr033949.1, Pbr001139.1, Pbr042065.1, Pbr000358.1, Pbr022500.1, Pbr029074.1, Pbr010598.1, Pbr027511.1, Pbr041479.1, Pbr024092.1, Pbr010273.1
